Organism: Leersia perrieri. Proteins placed by automatic annotation (unreviewed entries).

Other members. Genes: LPERR09G16110 (A0A0D9XH00), LPERR10G07410 (A0A0D9XJS7)

Pathway: chlorophyll degradation (porphyrin-containing compound metabolism) in Leersia perrieri.
